Organism: Symbiodinium necroappetens. Proteins placed by automatic annotation (unreviewed entries).

Other members. Genes: SNEC2469_LOCUS6648 (A0A812N717)

Pathway: 7,8-dihydroneopterin triphosphate biosynthesis (cofactor biosynthesis) in Symbiodinium necroappetens.
